# RNA polymerase - Prosthecochloris sp. GSB1
KEGG pathway pros03020
Organism: Prosthecochloris sp. GSB1 (Prokaryotes > Bacteria > Chlorobiota > Prosthecochloris)
Genes are placed on KEGG's reference pathway by orthology. The organism may not use every step.
Class: Genetic Information Processing > Transcription

[Genes]
  rpoB (CHL67_01485): DNA-directed RNA polymerase subunit beta [K03043; EC 2.7.7.6]
  rpoC (CHL67_01490): DNA-directed RNA polymerase subunit beta' [K03046; EC 2.7.7.6]
  CHL67_10740: DNA-directed RNA polymerase subunit alpha [K03040; EC 2.7.7.6]
